Organism: Phyllostachys heterocycla
Source: PlantRegMap
Method: promoter motif matches that lie in conserved elements or pass the FunTFBS conservation filter

Targets with a functional binding site (FunTFBS) (9):
PH01000021G0220 PH01000068G1620 PH01000164G1160 PH01000198G0370 PH01000473G0610 PH01000478G0890 PH01001343G0360 PH01001546G0150 PH01004668G0050

Targets with a motif in a conserved element (36):
PH01000000G5490, PH01000003G0400, PH01000025G0480, PH01000035G0690, PH01000058G1400, PH01000119G0500, PH01000174G0140, PH01000199G1030, PH01000208G0890, PH01000290G0470, PH01000310G0660, PH01000321G0100, PH01000322G0350, PH01000327G0840, PH01000527G0940, PH01001005G0590, PH01001092G0270, PH01001133G0100, PH01001141G0460, PH01001410G0210, PH01001507G0110, PH01001521G0170, PH01001550G0050, PH01001562G0450, PH01001599G0040,
PH01001621G0350, PH01001739G0320, PH01001891G0010, PH01001910G0160, PH01002197G0130, PH01002631G0130, PH01002724G0250, PH01003722G0100, PH01003891G0190, PH01004673G0050, PH01005460G0120

Regulon: PH01000194G0810 targets
